L-isoleucine biosynthesis in Flavobacterium beibuense F44-8

Class: Amino-acid biosynthesis. Proteins placed by automatic annotation (unreviewed entries).

Sub-pathway: L-isoleucine from 2-oxobutanoate
Step 4 of 4: branched-chain-amino-acid transaminase (EC 2.6.1.42). Genes: Q763_05195 (A0A0A2LQC0)
  L-leucine + 2-oxoglutarate = 4-methyl-2-oxopentanoate + L-glutamate [RHEA:18321]
  L-isoleucine + 2-oxoglutarate = (S)-3-methyl-2-oxopentanoate + L-glutamate [RHEA:24801]
  L-valine + 2-oxoglutarate = 3-methyl-2-oxobutanoate + L-glutamate [RHEA:24813]
Step 4 of 4: branched-chain-amino-acid transaminase (EC 2.6.1.42). Genes: Q763_09640 (A0A0A2LNM4)
  L-isoleucine + 2-oxoglutarate = (S)-3-methyl-2-oxopentanoate + L-glutamate [RHEA:24801]
  L-leucine + 2-oxoglutarate = 4-methyl-2-oxopentanoate + L-glutamate [RHEA:18321]
  L-valine + 2-oxoglutarate = 3-methyl-2-oxobutanoate + L-glutamate [RHEA:24813]
